One subsystem of EMBL GEMs Phaeospirillum molischianum DSM 120, a genome-scale metabolic model of Phaeospirillum molischianum DSM 120: 4 reactions.
The model file names no subsystems; reactions are grouped by the subsystem or pathway that their identifiers have in BiGG, VMH, KEGG or MetaCyc, so a group may be only a fragment of its pathway.

1. PLCD
   H2O + Phosphatidyl 1D myo inositol → 1,2-Diacyl-sn-glycerol (dihexadecanoyl, n-C16:0) + H+ + 1D-myo-Inositol 1-phosphate  (cytosol)

2. PLIPA1E160, EC 3.1.1.32
   H2O + Phosphatidylethanolamine (dihexadecanoyl, n-C16:0) → 2-Acyl-sn-glycero-3-phosphoethanolamine (n-C16:0) + H+ + Hexadecanoate (n-C16:0)  (cytosol)

3. PLIPA1E180, EC 3.1.1.32
   H2O + Phosphatidylethanolamine (dioctadecanoyl, n-C18:0) → 2-Acyl-sn-glycero-3-phosphoethanolamine (n-C18:0) + H+ + Octadecanoate (n-C18:0)  (cytosol)

4. FAS200
   3 H+ + Malonyl-CoA + 2 NADPH + Octadecanoate (n-C18:0) → CO2 + CoA + H2O + 2 NADP+ + Arachidic acid  (cytosol)

Subsystem: Fatty Acid Metabolism